INO80E: predicted functional interactions
Reactome functional interaction network. Organism: Homo sapiens.

INO80E has a predicted functional interaction (classifier score) with BRD2 (0.91), BRD3 (0.91), BRD9 (0.91), CFL1 (0.88), RUVBL2 (0.88), YY1AP1 (0.94), ZBTB48 (0.92).